Photosynthesis > photophosphorylation > Cytb6/f to PS-I electron carriers > plastocyanin copper-protein (PetE)
Cenchrus purpureus, MapMan bin assignment (PLAZA 5.0)

Identifier: 1.1.3.1
Parent bin: Photosynthesis > photophosphorylation > Cytb6/f to PS-I electron carriers

Genes assigned to this bin (2):
- GWHGAORA053999
- GWHGAORA017740
